Organism: Candidatus Nitrosocaldus cavascurensis. Proteins placed by automatic annotation (unreviewed entries).

Member: archaetidylinositol phosphate synthase (EC 2.7.8.39). Genes: NCAV_0754 (A0A2K5AQN0)
  CDP-2,3-bis-O-(phytanyl)-sn-glycerol + 1D-myo-inositol 3-phosphate = saturated 1-archaetidyl-1D-myo-inositol 3-phosphate + CMP + H(+) [RHEA:36823]

Pathway: phospholipid metabolism (lipid metabolism) in Candidatus Nitrosocaldus cavascurensis.
